A KEGG organism pathway
Organism: Sphingomonas changnyeongensis (Prokaryotes > Bacteria > Alphaproteobacteria > Sphingomonas)
Projected from a reference pathway through KEGG orthologs, so not all of it need apply to this organism.

Genes
  dnaQ (GVO57_03415): DNA polymerase III subunit epsilon [K02342; EC 2.7.7.7]
  dnaE (GVO57_00445): DNA polymerase III subunit alpha [K02337; EC 2.7.7.7]
  GVO57_08255: DNA polymerase III subunit gamma/tau [K02343; EC 2.7.7.7]
  GVO57_10510: DNA polymerase III subunit delta' [K02341; EC 2.7.7.7]
  GVO57_03335: DNA polymerase III subunit delta [K02340; EC 2.7.7.7]
  GVO57_12675: DNA polymerase III subunit chi [K02339; EC 2.7.7.7]
  GVO57_01020: DNA polymerase III subunit beta [K02338; EC 2.7.7.7]
  ssb (GVO57_06895): single-stranded DNA-binding protein [K03111]
  rnhA (GVO57_07640): ribonuclease HI [K03469; EC 3.1.26.4]
  GVO57_10170: ribonuclease HII [K03470; EC 3.1.26.4]
  polA (GVO57_04225): DNA polymerase I [K02335; EC 2.7.7.7]
  ligA (GVO57_04755): NAD-dependent DNA ligase LigA [K01972; EC 6.5.1.2]

This pathway is DNA replication - Sphingomonas changnyeongensis.
KEGG pathway schy03030
Class: Genetic Information Processing > Replication and repair

A complex network of interacting proteins and enzymes is required for DNA replication. Generally, DNA replication follows a multistep enzymatic pathway. At the DNA replication fork, a DNA helicase (DnaB or MCM complex) precedes the DNA synthetic machinery and unwinds the duplex parental DNA in cooperation with the SSB or RPA. On the leading strand, replication occurs continuously in a 5 to 3 direction, whereas on the lagging strand, DNA replication occurs discontinuously by synthesis and joining of short Okazaki fragments. In prokaryotes, the leading strand replication apparatus consists of a DNA polymerase (pol III core), a sliding clamp (beta), and a clamp loader (gamma delta complex). The DNA primase (DnaG) is needed to form RNA primers. Normally, during replication of the lagging-strand DNA template, an RNA primer is removed either by an RNase H or by the 5 to 3 exonuclease activity of DNA pol I, and the DNA ligase joins the Okazaki fragments. In eukaryotes, three DNA polymerases (alpha, delta, and epsilon) have been identified. DNA primase forms a permanent complex with DNA polymerase alpha. PCNA and RFC function as a clamp and a clamp loader. FEN 1 and RNase H1 remove the RNA from the Okazaki fragments and DNA ligase I joins the DNA.
